Organism: Mimulus guttatus
Source: PlantRegMap
Method: promoter motif matches that lie in conserved elements or pass the FunTFBS conservation filter

Targets with a functional binding site (FunTFBS) (13):
Migut.I00303, Migut.D01689, Migut.G00879, Migut.H01130, Migut.D00540, Migut.L00240, Migut.F00775, Migut.H01821, Migut.B00800, Migut.J00884, Migut.A00023, Migut.F00094, Migut.H01620

Targets with a motif in a conserved element (72):
Migut.M00879, Migut.M00933, Migut.D01395, Migut.I00280, Migut.G00098, Migut.M00721, Migut.B00150, Migut.B01620, Migut.N01182, Migut.H00141, Migut.L01685, Migut.F00708, Migut.H02387, Migut.D00880, Migut.J00055, Migut.D01024, Migut.E00864, Migut.D02246, Migut.E00712, Migut.B00491, Migut.E00420, Migut.D00375, Migut.B00755, Migut.N00495, Migut.H01167,
Migut.I00644, Migut.N00426, Migut.H01962, Migut.C00991, Migut.D02397, Migut.H01166, Migut.D01162, Migut.N01564, Migut.J00542, Migut.D00218, Migut.A00444, Migut.J01337, Migut.C00907, Migut.N00724, Migut.E00257, Migut.B00198, Migut.I00027, Migut.A00913, Migut.N00496, Migut.H01022, Migut.B01279, Migut.A00430, Migut.M00795, Migut.C00533, Migut.A00772,
Migut.L00429, Migut.H00511, Migut.F01237, Migut.D01396, Migut.B00364, Migut.J01071, Migut.I00545, Migut.N02379, Migut.M00939, Migut.D00708, Migut.N02524, Migut.D01823, Migut.D01023, Migut.N00330, Migut.E01324, Migut.A00549, Migut.K00241, Migut.D02545, Migut.N00421, Migut.K01086, Migut.D02544, Migut.D01397

Regulon: Migut.E00231 targets
